# Taurine and hypotaurine metabolism - Clavibacter sepedonicus
KEGG pathway cms00430
Organism: Clavibacter sepedonicus (Prokaryotes > Bacteria > Actinomycetota > Clavibacter)
The steps and any description are KEGG's general ones. This genome's genes are matched to them by orthology.
Class: Metabolism > Metabolism of other amino acids

[Phosphate acetyltransferase-acetate kinase pathway, acetyl-CoA => acetate (module M00579, complete in this genome)]
1) Acetyl-CoA <=> Acetyl phosphate. Acetyl-CoA + Orthophosphate <=> CoA + Acetyl phosphate (R00230, EC 2.3.1.8). Catalysed by phosphate acetyltransferase: CMS0153.
2) Acetyl phosphate <=> Acetate. ATP + Acetate <=> ADP + Acetyl phosphate (R00315, EC 2.7.2.1). Catalysed by acetate kinase: CMS0154.

[Further reactions]
  Taurine => 5-L-Glutamyl-taurine. (5-L-Glutamyl)-peptide + Taurine <=> Peptide + 5-L-Glutamyl-taurine (R01687, EC 2.3.2.2). Catalysed by gamma-glutamyltranspeptidase / glutathione hydrolase: CMS1306.
  L-Alanine <=> Pyruvate. L-Alanine + NAD+ + H2O <=> Pyruvate + Ammonia + NADH + H+ (R00396, EC 1.4.1.1). Catalysed by alanine dehydrogenase: ald (CMS2925).

[Modules complete in this genome]
  Phosphate acetyltransferase-acetate kinase pathway, acetyl-CoA => acetate (M00579)
